A KEGG organism pathway
Organism: Riemerella anatipestifer ATCC 11845 = DSM 15868 (Prokaryotes > Bacteria > Bacteroidota > Riemerella)
Genes are placed on KEGG's reference pathway by orthology. The organism may not use every step.

## Reaction sequence 1
(1) Pimeloyl-[acyl-carrier protein] => 8-Amino-7-oxononanoate. Pimeloyl-[acyl-carrier protein] + L-Alanine <=> 8-Amino-7-oxononanoate + Acyl-carrier protein + CO2 (R10124, EC 2.3.1.47). Catalysed by 8-amino-7-oxononanoate synthase: RA0C_2082.
(2) New starting compound: Pimeloyl-CoA => 8-Amino-7-oxononanoate. Pimeloyl-CoA + L-Alanine <=> 8-Amino-7-oxononanoate + CoA + CO2 (R03210, EC 2.3.1.47). Catalysed by 8-amino-7-oxononanoate synthase: RA0C_2082.
(3) 8-Amino-7-oxononanoate => 7,8-Diaminononanoate. S-Adenosyl-L-methionine + 8-Amino-7-oxononanoate <=> S-Adenosyl-4-methylthio-2-oxobutanoate + 7,8-Diaminononanoate (R03231, EC 2.6.1.62). Catalysed by adenosylmethionine---8-amino-7-oxononanoate aminotransferase: RA0C_2084.
(4) 7,8-Diaminononanoate => Dethiobiotin. ATP + 7,8-Diaminononanoate + CO2 <=> ADP + Orthophosphate + Dethiobiotin (R03182, EC 6.3.3.3). Catalysed by dethiobiotin synthetase: RA0C_2083.
(5) Dethiobiotin => Biotin. Dethiobiotin + Sulfur donor + 2 S-Adenosyl-L-methionine + 2 e- + 2 H+ <=> Biotin + 2 L-Methionine + 2 5'-Deoxyadenosine (R01078, EC 2.8.1.6). Catalysed by biotin synthase: RA0C_1597.

## Reaction sequence 2 (genes listed for only part of it)
(1) Malonyl-[acyl-carrier protein] => Malonyl-[acp] methyl ester. Reaction R09543. No gene is listed for this step.
(2) Malonyl-[acp] methyl ester => 3-Ketoglutaryl-[acp] methyl ester. Malonyl-[acp] methyl ester + Malonyl-[acyl-carrier protein] <=> 3-Ketoglutaryl-[acp] methyl ester + CO2 + Acyl-carrier protein (R10115, EC 2.3.1.179). Catalysed by 3-oxoacyl-[acyl-carrier-protein] synthase II: RA0C_1242.
(3) 3-Ketoglutaryl-[acp] methyl ester => 3-Hydroxyglutaryl-[acp] methyl ester. 3-Ketoglutaryl-[acp] methyl ester + NADPH + H+ <=> 3-Hydroxyglutaryl-[acp] methyl ester + NADP+ (R10116, EC 1.1.1.100). Catalysed by 3-oxoacyl-[acyl-carrier protein] reductase: RA0C_1432.
(4) 3-Hydroxyglutaryl-[acp] methyl ester => Enoylglutaryl-[acp] methyl ester. Reaction R10117. No gene is listed for this step.
(5) Enoylglutaryl-[acp] methyl ester => Glutaryl-[acp] methyl ester. Enoylglutaryl-[acp] methyl ester + NADPH + H+ <=> Glutaryl-[acp] methyl ester + NADP+ (R10118, EC 1.3.1.10). Catalysed by enoyl-[acyl-carrier protein] reductase I: RA0C_0263.
(6) Glutaryl-[acp] methyl ester => 3-Ketopimeloyl-[acp] methyl ester. Glutaryl-[acp] methyl ester + Malonyl-[acyl-carrier protein] <=> 3-Ketopimeloyl-[acp] methyl ester + CO2 + Acyl-carrier protein (R10119, EC 2.3.1.179). Catalysed by 3-oxoacyl-[acyl-carrier-protein] synthase II: RA0C_1242.
(7) 3-Ketopimeloyl-[acp] methyl ester => 3-Hydroxypimeloyl-[acp] methyl ester. 3-Ketopimeloyl-[acp] methyl ester + NADPH + H+ <=> 3-Hydroxypimeloyl-[acp] methyl ester + NADP+ (R10120, EC 1.1.1.100). Catalysed by 3-oxoacyl-[acyl-carrier protein] reductase: RA0C_1432.
(8) 3-Hydroxypimeloyl-[acp] methyl ester => Enoylpimeloyl-[acp] methyl ester. Reaction R10121. No gene is listed for this step.
(9) Enoylpimeloyl-[acp] methyl ester => Pimeloyl-[acyl-carrier protein] methyl ester. Enoylpimeloyl-[acp] methyl ester + NADPH + H+ <=> Pimeloyl-[acyl-carrier protein] methyl ester + NADP+ (R10122, EC 1.3.1.10). Catalysed by enoyl-[acyl-carrier protein] reductase I: RA0C_0263.
(10) Pimeloyl-[acyl-carrier protein] methyl ester => Pimeloyl-[acyl-carrier protein]. Reaction R09725. No gene is listed for this step.

## Further reactions
* 8-Amino-7-(carboxyamino)nonanoate => Dethiobiotin. 8-Amino-7-(carboxyamino)nonanoate + ATP <=> Dethiobiotin + ADP + Orthophosphate (R12934, EC 6.3.3.3). Catalysed by dethiobiotin synthetase: RA0C_2083.
* Biotin => Biotinyl-5'-AMP. ATP + Biotin <=> Diphosphate + Biotinyl-5'-AMP (R01074, EC 6.3.4.15). Catalysed by BirA family transcriptional regulator, biotin operon repressor / biotin---[acetyl-CoA-carboxylase] ligase: RA0C_1497.
* Biotinyl-5'-AMP => Holo-[carboxylase]. Biotinyl-5'-AMP + Apo-[carboxylase] <=> AMP + Holo-[carboxylase] (R05145, EC 6.3.4.15). Catalysed by BirA family transcriptional regulator, biotin operon repressor / biotin---[acetyl-CoA-carboxylase] ligase: RA0C_1497.

The pathway described above: Biotin metabolism - Riemerella anatipestifer ATCC 11845 = DSM 15868
KEGG pathway rai00780
Class: Metabolism > Metabolism of cofactors and vitamins

## Modules complete in this genome
* Biotin biosynthesis, pimeloyl-ACP/CoA => biotin (M00123)
